RNA processing > pre-mRNA splicing > U2-type-intron-specific major spliceosome > U4/U6 small nuclear ribonucleoprotein particle (snRNP)
Gossypium hirsutum, MapMan bin assignment (PLAZA 5.0)

Identifier: 16.2.1.3
Parent bin: RNA processing > pre-mRNA splicing > U2-type-intron-specific major spliceosome
Child terms with annotated genes: RNA processing > pre-mRNA splicing > U2-type-intron-specific major spliceosome > U4/U6 small nuclear ribonucleoprotein particle (snRNP) > protein factor (PRPF3) (4); RNA processing > pre-mRNA splicing > U2-type-intron-specific major spliceosome > U4/U6 small nuclear ribonucleoprotein particle (snRNP) > protein factor (PRPF4) (2); RNA processing > pre-mRNA splicing > U2-type-intron-specific major spliceosome > U4/U6 small nuclear ribonucleoprotein particle (snRNP) > protein factor (PRPF31) (2); RNA processing > pre-mRNA splicing > U2-type-intron-specific major spliceosome > U4/U6 small nuclear ribonucleoprotein particle (snRNP) > protein factor (NHP2L1/SNU13) (10)

RNA processing > pre-mRNA splicing > U2-type-intron-specific major spliceosome > U4/U6 small nuclear ribonucleoprotein particle (snRNP) > protein factor (PRPF3) (4):
- Gohir.D06G173600
- Gohir.D10G218100
- Gohir.A10G209800
- Gohir.A06G177800

RNA processing > pre-mRNA splicing > U2-type-intron-specific major spliceosome > U4/U6 small nuclear ribonucleoprotein particle (snRNP) > protein factor (PRPF4) (2):
- Gohir.A12G015000
- Gohir.D12G015400

RNA processing > pre-mRNA splicing > U2-type-intron-specific major spliceosome > U4/U6 small nuclear ribonucleoprotein particle (snRNP) > protein factor (PRPF31) (2):
- Gohir.A03G140600
- Gohir.D02G163400

RNA processing > pre-mRNA splicing > U2-type-intron-specific major spliceosome > U4/U6 small nuclear ribonucleoprotein particle (snRNP) > protein factor (NHP2L1/SNU13) (10):
- Gohir.A03G073300
- Gohir.A06G056600
- Gohir.A07G057500
- Gohir.A08G238900
- Gohir.A12G185000
- Gohir.D03G099800
- Gohir.D06G055000
- Gohir.D07G062300
- Gohir.D08G259600
- Gohir.D12G187950
